Organism: Pseudodesulfovibrio mercurii. Proteins placed by automatic annotation (unreviewed entries).

Sub-pathway: UDP-N-acetyl-alpha-D-glucosamine from N-acetyl-alpha-D-glucosamine 1-phosphate
Step 1 of 1: UDP-N-acetylglucosamine diphosphorylase (EC 2.7.7.23); glucosamine-1-phosphate N-acetyltransferase (EC 2.3.1.157). Genes: glmU (DND132_1877, F0JGG6)
  N-acetyl-alpha-D-glucosamine 1-phosphate + UTP + H(+) = UDP-N-acetyl-alpha-D-glucosamine + diphosphate [RHEA:13509]
  alpha-D-glucosamine 1-phosphate + acetyl-CoA = N-acetyl-alpha-D-glucosamine 1-phosphate + CoA + H(+) [RHEA:13725]

Pathway: UDP-N-acetyl-alpha-D-glucosamine biosynthesis (nucleotide-sugar biosynthesis) in Pseudodesulfovibrio mercurii.
